Organism: Legionella pneumophila sub pneumophila Philadelphia 1, genome GCF_000008485.1 (Gammaproteobacteria); 9 of 12 orthologous groups of one pathway present.

- MetL1, Aspartate kinase (COG0527; EC 2.7.2.4): LPG_RS09085 (WP_011946744.1, 853 aa)
  L-aspartate + ATP = 4-phospho-L-aspartate + ADP
- Asd, Aspartate-semialdehyde dehydrogenase (COG0136; EC 1.2.1.11): LPG_RS11560 (WP_010948008.1, 340 aa)
  L-aspartate 4-semialdehyde + phosphate + NADP(+) = 4-phospho-L-aspartate + NADPH + H(+)
- DapA, 4-hydroxy-tetrahydrodipicolinate synthase (COG0329; EC 4.3.3.7): LPG_RS11625 (WP_010948020.1, 290 aa)
  L-aspartate 4-semialdehyde + pyruvate = (2S,4S)-4-hydroxy-2,3,4,5-tetrahydrodipicolinate + H2O + H(+)
- DapB, 4-hydroxy-tetrahydrodipicolinate reductase (COG0289; EC 1.17.1.8): LPG_RS00670 (WP_010945892.1, 243 aa)
  (1) (S)-2,3,4,5-tetrahydrodipicolinate + NAD(+) + H2O = (2S,4S)-4-hydroxy-2,3,4,5-tetrahydrodipicolinate + NADH + H(+). (2) (S)-2,3,4,5-tetrahydrodipicolinate + NADP(+) + H2O = (2S,4S)-4-hydroxy-2,3,4,5-tetrahydrodipicolinate + NADPH + H(+)
- DapD, Tetrahydrodipicolinate N-succinyltransferase (COG2171; EC 2.3.1.117): LPG_RS04400 (WP_010946623.1, 276 aa)
  (S)-2,3,4,5-tetrahydrodipicolinate + succinyl-CoA + H2O = (S)-2-succinylamino-6-oxoheptanedioate + CoA
- DapF, Diaminopimelate epimerase (COG0253; EC 5.1.1.7): LPG_RS01830 (WP_010946115.1, 277 aa)
  (2S,6S)-2,6-diaminopimelate = meso-2,6-diaminopimelate
- LysA, Diaminopimelate decarboxylase (COG0019; EC 4.1.1.20): LPG_RS09085 (WP_011946744.1, 853 aa)
  meso-2,6-diaminopimelate + H(+) = L-lysine + CO2
- LysX, LysW-2-aminoadipate ligase (COG0189; EC 6.3.2.43): LPG_RS01900 (WP_010946128.1, 484 aa), LPG_RS02075 (WP_010946163.1, 302 aa), LPG_RS08295 (WP_015444439.1, 307 aa), LPG_RS09260 (WP_011946762.1, 319 aa)
  [amino-group carrier protein]-C-terminal-L-glutamate + L-2-aminoadipate + ATP = [amino-group carrier protein]-C-terminal-N-(1,4-dicarboxybutan-1-yl)-L-glutamine + ADP + phosphate + H(+)
- Saccharopine reductase, EC 1.5.1.10 (COG1748): LPG_RS06765 (WP_011213649.1, 362 aa)
Not found in this genome: AbgB (COG1473), ARO8 (COG1167), Lys2b (COG3320)

Pathway or system: Lysine biosynthesis.
